Pyruvate metabolism - Arthrobacter zhaoxinii
KEGG pathway azx00620
Organism: Arthrobacter zhaoxinii (Prokaryotes > Bacteria > Actinomycetota > Arthrobacter)
Derived from the reference map by orthology, which does not show that the pathway is active here.
Class: Metabolism > Carbohydrate metabolism

## Pyruvate oxidation, pyruvate => acetyl-CoA (module M00307, complete in this genome)
(1) Pyruvate + Thiamin diphosphate => 2-(alpha-Hydroxyethyl)thiamine diphosphate. Pyruvate + Thiamin diphosphate <=> 2-(alpha-Hydroxyethyl)thiamine diphosphate + CO2 (R00014, EC 1.2.4.1). Catalysed by pyruvate dehydrogenase E1 component: aceE (N2K95_10180).
(2) 2-(alpha-Hydroxyethyl)thiamine diphosphate + Enzyme N6-(lipoyl)lysine <=> [Dihydrolipoyllysine-residue acetyltransferase] S-acetyldihydrolipoyllysine + Thiamin diphosphate (R03270, EC 1.2.4.1). Catalysed by pyruvate dehydrogenase E1 component: aceE.
(3) [Dihydrolipoyllysine-residue acetyltransferase] S-acetyldihydrolipoyllysine <=> Acetyl-CoA + Enzyme N6-(dihydrolipoyl)lysine. Acetyl-CoA + Enzyme N6-(dihydrolipoyl)lysine <=> CoA + [Dihydrolipoyllysine-residue acetyltransferase] S-acetyldihydrolipoyllysine (R02569, EC 2.3.1.12). Catalysed by pyruvate dehydrogenase E2 component (dihydrolipoyllysine-residue acetyltransferase): sucB (N2K95_06490).
- Alternative to steps 1-3: Pyruvate => Acetyl-CoA. Pyruvate + CoA + NAD+ <=> Acetyl-CoA + CO2 + NADH + H+ (R00209, EC 1.2.1.104). Catalysed by pyruvate dehydrogenase E1 component: aceE; dihydrolipoyl dehydrogenase: lpdA (N2K95_06495), lpdA (N2K95_08045); pyruvate dehydrogenase E2 component (dihydrolipoyllysine-residue acetyltransferase): sucB.
(4) Enzyme N6-(dihydrolipoyl)lysine <=> Enzyme N6-(lipoyl)lysine. Enzyme N6-(dihydrolipoyl)lysine + NAD+ <=> Enzyme N6-(lipoyl)lysine + NADH + H+ (R07618, EC 1.8.1.4). Catalysed by dihydrolipoyl dehydrogenase: lpdA.

## Phosphate acetyltransferase-acetate kinase pathway, acetyl-CoA => acetate (module M00579, complete in this genome)
(1) Acetyl-CoA <=> Acetyl phosphate. Acetyl-CoA + Orthophosphate <=> CoA + Acetyl phosphate (R00230, EC 2.3.1.8). Catalysed by phosphate acetyltransferase: pta (N2K95_00710).
(2) Acetyl phosphate <=> Acetate. ATP + Acetate <=> ADP + Acetyl phosphate (R00315, EC 2.7.2.1). Catalysed by acetate kinase: N2K95_00705.

## Further reactions
- Phosphoenolpyruvate => Pyruvate. ATP + Pyruvate <=> ADP + Phosphoenolpyruvate (R00200, EC 2.7.1.40). Catalysed by pyruvate kinase: pyk (N2K95_07615).
- Acetyl phosphate => Acetate. Acetyl phosphate + H2O <=> Acetate + Orthophosphate (R00317, EC 3.6.1.7). Catalysed by acylphosphatase: N2K95_05075.
- Acetate <=> Acetyl adenylate. ATP + Acetate <=> Diphosphate + Acetyl adenylate (R00316, EC 6.2.1.1). Catalysed by acetyl-CoA synthetase: acs (N2K95_13705), N2K95_14400.
- Acetyl adenylate <=> Acetyl-CoA. Acetyl adenylate + CoA <=> AMP + Acetyl-CoA (R00236, EC 6.2.1.1). Catalysed by acetyl-CoA synthetase: acs, N2K95_14400.
- Acetyl-CoA => Acetoacetyl-CoA. 2 Acetyl-CoA <=> CoA + Acetoacetyl-CoA (R00238, EC 2.3.1.9). Catalysed by acetyl-CoA C-acetyltransferase: N2K95_08565, N2K95_12780.
- Acetyl-CoA => (S)-Malate. (S)-Malate + CoA <=> Acetyl-CoA + H2O + Glyoxylate (R00472, EC 2.3.3.9). Catalysed by malate synthase: aceB (N2K95_01715), aceB (N2K95_15415).
- Pyruvate => Oxaloacetate. ATP + Pyruvate + HCO3- <=> ADP + Orthophosphate + Oxaloacetate (R00344, EC 6.4.1.1). Catalysed by pyruvate carboxylase: N2K95_06120.
- Pyruvate => Acetate. Pyruvate + Ubiquinone + H2O <=> Acetate + Ubiquinol + CO2 (R03145, EC 1.2.5.1). Catalysed by pyruvate dehydrogenase (quinone): poxB (N2K95_01270), N2K95_14450.
- Acetate <=> Acetyl-CoA. Succinyl-CoA + Acetate <=> Acetyl-CoA + Succinate (R10343, EC 2.8.3.18). Catalysed by succinyl-CoA:acetate CoA-transferase: N2K95_02730.
- Acetyl-CoA => Malonyl-CoA. ATP + Acetyl-CoA + HCO3- <=> ADP + Orthophosphate + Malonyl-CoA (R00742, EC 6.4.1.2). Catalysed by acetyl-CoA/propionyl-CoA/long-chain acyl-CoA carboxylase, biotin carboxylase, biotin carboxyl carrier protein: N2K95_03225, N2K95_04905.
- Acetyl-CoA => alpha-Isopropylmalate. alpha-Isopropylmalate + CoA <=> Acetyl-CoA + 3-Methyl-2-oxobutanoic acid + H2O (R01213, EC 2.3.3.13). Catalysed by 2-isopropylmalate synthase: leuA (N2K95_08925).
- Phosphoenolpyruvate => Pyruvate. Nucleoside triphosphate + Pyruvate <=> NDP + Phosphoenolpyruvate (R02320, EC 2.7.1.40). Catalysed by pyruvate kinase: pyk.
- Oxaloacetate <=> Phosphoenolpyruvate. GTP + Oxaloacetate <=> GDP + Phosphoenolpyruvate + CO2 (R00431, EC 4.1.1.32). Catalysed by phosphoenolpyruvate carboxykinase (GTP): N2K95_02035.
- Oxaloacetate <=> Phosphoenolpyruvate. ITP + Oxaloacetate <=> IDP + Phosphoenolpyruvate + CO2 (R00726, EC 4.1.1.32). Catalysed by phosphoenolpyruvate carboxykinase (GTP): N2K95_02035.
- (S)-Malate <=> Fumarate. (S)-Malate <=> Fumarate + H2O (R01082, EC 4.2.1.2). Catalysed by fumarate hydratase, class II: N2K95_04425.
- (S)-Malate <=> Oxaloacetate. (S)-Malate + FAD <=> Oxaloacetate + FADH2 (R01257, EC 1.1.5.4). Catalysed by malate dehydrogenase (quinone): N2K95_10840.
- (S)-Lactate => Acetate. (S)-Lactate + Oxygen <=> Acetate + CO2 + H2O (R00319, EC 1.13.12.4). Catalysed by lactate 2-monooxygenase: N2K95_15590.
- (S)-Lactate <=> Pyruvate. (S)-Lactate + NAD+ <=> Pyruvate + NADH + H+ (R00703, EC 1.1.1.27). Catalysed by L-lactate dehydrogenase: N2K95_03835.
- Ethanol <=> Acetaldehyde. Ethanol + NADP+ <=> Acetaldehyde + NADPH + H+ (R00746, EC 1.1.1.2). Catalysed by alcohol dehydrogenase (NADP+): N2K95_07460.
- Acetaldehyde <=> Acetate. Acetaldehyde + NAD+ + H2O <=> Acetate + NADH + H+ (R00710, EC 1.2.1.3). Catalysed by aldehyde dehydrogenase (NAD+): N2K95_00345.
- Ethanol <=> Acetaldehyde. Ethanol + NAD+ <=> Acetaldehyde + NADH + H+ (R00754, EC 1.1.1.1). Catalysed by alcohol dehydrogenase, propanol-preferring: N2K95_02100, N2K95_14215.

## Modules complete in this genome
- Phosphate acetyltransferase-acetate kinase pathway, acetyl-CoA => acetate (M00579)
- Pyruvate oxidation, pyruvate => acetyl-CoA (M00307)
